Glutamate metabolism in Bacteroides clarus ERR2230074
Subsystem of AGORA2 Bacteroides clarus ERR2230074, a genome-scale metabolic model of Bacteroides clarus ERR2230074, version 2.01. It holds 7 reactions and 11 genes.

reaction | equation | compartment | EC | gene rule | PMID
GLUR: glutamate racemase | D-Glutamate ⇌ L-glutamate | cytosol | 5.1.1.3 | ERR2230074.contigs.RAST.CDS.1527 | -
GLNS: Glutamine Synthetase | ATP + L-glutamate + Ammonium → ADP + L-glutamine + H+ + phosphate | cytosol | 6.3.1.2 | (ERR2230074.contigs.RAST.CDS.2738 or ERR2230074.contigs.RAST.CDS.2909) or ERR2230074.contigs.RAST.CDS.397 | -
GLUN: glutaminase | L-glutamine + H2O → L-glutamate + Ammonium | cytosol | 1.4.1.13, 1.4.7.1, 3.5.1.2, 3.5.1.38, 4.3.3.6, 6.3.4.2, 6.3.5.2, 6.3.5.4, 6.3.5.5 | ERR2230074.contigs.RAST.CDS.743 or ERR2230074.contigs.RAST.CDS.2068 | -
GLUDC: Glutamate Decarboxylase | L-glutamate + H+ → 4-Aminobutanoate + CO2 | cytosol | 4.1.1.15 | ERR2230074.contigs.RAST.CDS.744 | -
GLUDxi: glutamate dehydrogenase (NAD) | L-glutamate + H2O + NAD+ → 2-Oxoglutarate + H+ + NADH + Ammonium | cytosol | 1.4.1.4 | ERR2230074.contigs.RAST.CDS.1442 or ERR2230074.contigs.RAST.CDS.1424 | -
GLUDy: glutamate dehydrogenase (NADP) | L-glutamate + H2O + NADP+ ⇌ 2-Oxoglutarate + H+ + NADPH + Ammonium | cytosol | 1.4.1.4 | ERR2230074.contigs.RAST.CDS.1442 | -
GLUOX: L-Glutamate:NADP+ oxidoreductase (transaminating) | 2 L-glutamate + NADP+ ⇌ 2-Oxoglutarate + L-glutamine + H+ + NADPH | cytosol | 1.4.1.13 | ERR2230074.contigs.RAST.CDS.2730 and ERR2230074.contigs.RAST.CDS.2729 | -